Target: Psmc3ip
Organism: Mus musculus (translated from human by orthology)
Evidence: text mining, prediction, high-throughput screens or automatic expansion of pathway diagrams; not curated as such by hand
Identifier: O35047
Protein name: Homologous-pairing protein 2 homolog

Text-mined or predicted regulation:
Ar (Androgen receptor) induces transcription of Psmc3ip [GEREDB; PMID 19325002]
Transcription factors without a cited paper, each regulates transcription of Psmc3ip: Ctcf, Ets1, Fos, Hnf4a [PAZAR, DoRothEA confidence D]; E2f4 [PAZAR, ReMap, DoRothEA confidence B]